Organism: Micromonospora rhizosphaerae. Proteins placed by automatic annotation (unreviewed entries).

Sub-pathway: isopentenyl diphosphate from 1-deoxy-D-xylulose 5-phosphate
Step 1 of 6: 1-deoxy-D-xylulose-5-phosphate reductoisomerase (EC 1.1.1.267). Genes: dxr (GA0070624_2323, A0A1C6RWN8)
  2-C-methyl-D-erythritol 4-phosphate + NADP(+) = 1-deoxy-D-xylulose 5-phosphate + NADPH + H(+) [RHEA:13717]
Step 2 of 6: 2-C-methyl-D-erythritol 4-phosphate cytidylyltransferase (EC 2.7.7.60). Genes: ispD (GA0070624_0467, A0A1C6RBZ9), ispD (GA0070624_2800, A0A1C6S2Z4)
  2-C-methyl-D-erythritol 4-phosphate + CTP + H(+) = 4-CDP-2-C-methyl-D-erythritol + diphosphate [RHEA:13429]
Step 3 of 6: 4-(cytidine 5'-diphospho)-2-C-methyl-D-erythritol kinase (EC 2.7.1.148). Genes: ispE (GA0070624_1563, A0A1C6RN30)
  4-CDP-2-C-methyl-D-erythritol + ATP = 4-CDP-2-C-methyl-D-erythritol 2-phosphate + ADP + H(+) [RHEA:18437]
Step 4 of 6: 2-C-methyl-D-erythritol 2,4-cyclodiphosphate synthase (EC 4.6.1.12). Genes: ispF (GA0070624_0466, A0A1C6RC50)
  4-CDP-2-C-methyl-D-erythritol 2-phosphate = 2-C-methyl-D-erythritol 2,4-cyclic diphosphate + CMP [RHEA:23864]
Step 5 of 6: (E)-4-hydroxy-3-methylbut-2-enyl-diphosphate synthase (flavodoxin) (EC 1.17.7.3). Genes: ispG (GA0070624_2325, A0A1C6RW86)
  (2E)-4-hydroxy-3-methylbut-2-enyl diphosphate + oxidized [flavodoxin] + H2O + 2 H(+) = 2-C-methyl-D-erythritol 2,4-cyclic diphosphate + reduced [flavodoxin] [RHEA:43604]
Step 6 of 6: 4-hydroxy-3-methylbut-2-enyl diphosphate reductase (EC 1.17.7.4). Genes: ispH (GA0070624_1694, A0A1C6RPS8)
  dimethylallyl diphosphate + 2 oxidized [2Fe-2S]-[ferredoxin] + H2O = (2E)-4-hydroxy-3-methylbut-2-enyl diphosphate + 2 reduced [2Fe-2S]-[ferredoxin] + 2 H(+) [RHEA:24825]
  isopentenyl diphosphate + 2 oxidized [2Fe-2S]-[ferredoxin] + H2O = (2E)-4-hydroxy-3-methylbut-2-enyl diphosphate + 2 reduced [2Fe-2S]-[ferredoxin] + 2 H(+) [RHEA:24488]

Pathway: isopentenyl diphosphate biosynthesis via DXP pathway (isoprenoid biosynthesis) in Micromonospora rhizosphaerae.
